MapMan bin: Protein homeostasis > autophagy > phagophore expansion > ATG8/12-activating E1 protein (ATG7)
Species: Oropetium thomaeum
Database: MapMan bin assignment (PLAZA 5.0)
Identifier: 19.3.3.2
Parent bin: Protein homeostasis > autophagy > phagophore expansion

Genes assigned to this bin (1):
- Ot_Chr3_g19473
